Molybdopterin biosynthesis in Pseudomonas aeruginosa PAO1

Class: Cofactor biosynthesis. Proteins placed by automatic annotation (unreviewed entries).

Member: molybdopterin molybdotransferase (EC 2.10.1.1). Genes: moeA1 (PA3914, Q9HX99), moeA2 (PA3028, Q9HZH8)
  adenylyl-molybdopterin + molybdate = Mo-molybdopterin + AMP + H(+) [RHEA:35047]
Other members. Genes: moaB1 (PA3915, Q9HX98), moaB2 (PA3029, Q9HZH7)
